Peptidoglycan biosynthesis in Prolixibacter bellariivorans

Class: Cell wall biogenesis. Proteins placed by automatic annotation (unreviewed entries).

Member: D-alanine--D-alanine ligase (EC 6.3.2.4). Genes: ddl (PbJCM13498_11290, A0A5M4AXE4)
  2 D-alanine + ATP = D-alanyl-D-alanine + ADP + phosphate + H(+) [RHEA:11224]
Member: UDP-N-acetylmuramate dehydrogenase (EC 1.3.1.98). Genes: murB (PbJCM13498_22710, A0A5M4B0B0)
  UDP-N-acetyl-alpha-D-muramate + NADP(+) = UDP-N-acetyl-3-O-(1-carboxyvinyl)-alpha-D-glucosamine + NADPH + H(+) [RHEA:12248]
Member: glutamate racemase (EC 5.1.1.3). Genes: murI (PbJCM13498_06370, A0A5M4AVF1)
  L-glutamate = D-glutamate [RHEA:12813]
Member: UDP-N-acetylmuramoyl-L-alanine--D-glutamate ligase (EC 6.3.2.9). Genes: murD (PbJCM13498_19960, A0A5M4AZU8)
  UDP-N-acetyl-alpha-D-muramoyl-L-alanine + D-glutamate + ATP = UDP-N-acetyl-alpha-D-muramoyl-L-alanyl-D-glutamate + ADP + phosphate + H(+) [RHEA:16429]
Member: UDP-N-acetylglucosamine 1-carboxyvinyltransferase (EC 2.5.1.7). Genes: murA (PbJCM13498_09260, A0A5M4AWT0)
  phosphoenolpyruvate + UDP-N-acetyl-alpha-D-glucosamine = UDP-N-acetyl-3-O-(1-carboxyvinyl)-alpha-D-glucosamine + phosphate [RHEA:18681]
Member: UDP-N-acetylmuramate--L-alanine ligase (EC 6.3.2.8). Genes: murC (PbJCM13498_19990, A0A5M4AZR7)
  UDP-N-acetyl-alpha-D-muramate + L-alanine + ATP = UDP-N-acetyl-alpha-D-muramoyl-L-alanine + ADP + phosphate + H(+) [RHEA:23372]
Member: UDP-N-acetylmuramoyl-L-alanyl-D-glutamate--2,6-diaminopimelate ligase (EC 6.3.2.13). Genes: murE (PbJCM13498_19940, A0A5M4AZQ5)
  UDP-N-acetyl-alpha-D-muramoyl-L-alanyl-D-glutamate + meso-2,6-diaminopimelate + ATP = UDP-N-acetyl-alpha-D-muramoyl-L-alanyl-gamma-D-glutamyl-meso-2,6-diaminopimelate + ADP + phosphate + H(+) [RHEA:23676]
Member: UDP-N-acetylmuramoyl-tripeptide--D-alanyl-D-alanine ligase (EC 6.3.2.10). Genes: murF (PbJCM13498_21430, A0A5M4AZG4)
  D-alanyl-D-alanine + UDP-N-acetyl-alpha-D-muramoyl-L-alanyl-gamma-D-glutamyl-meso-2,6-diaminopimelate + ATP = UDP-N-acetyl-alpha-D-muramoyl-L-alanyl-gamma-D-glutamyl-meso-2,6-diaminopimeloyl-D-alanyl-D-alanine + ADP + phosphate + H(+) [RHEA:28374]
Member: phospho-N-acetylmuramoyl-pentapeptide-transferase (EC 2.7.8.13). Genes: mraY (PbJCM13498_19950, A0A5M4AZ00)
  UDP-N-acetyl-alpha-D-muramoyl-L-alanyl-gamma-D-glutamyl-meso-2,6-diaminopimeloyl-D-alanyl-D-alanine + di-trans,octa-cis-undecaprenyl phosphate = di-trans,octa-cis-undecaprenyl diphospho-N-acetyl-alpha-D-muramoyl-L-alanyl-D-glutamyl-meso-2,6-diaminopimeloyl-D-alanyl-D-alanine + UMP [RHEA:28386]
Member: undecaprenyldiphospho-muramoylpentapeptide beta-N-acetylglucosaminyltransferase (EC 2.4.1.227). Genes: murG (PbJCM13498_19980, A0A5M4AZ13)
  di-trans,octa-cis-undecaprenyl diphospho-N-acetyl-alpha-D-muramoyl-L-alanyl-D-glutamyl-meso-2,6-diaminopimeloyl-D-alanyl-D-alanine + UDP-N-acetyl-alpha-D-glucosamine = di-trans,octa-cis-undecaprenyl diphospho-[N-acetyl-alpha-D-glucosaminyl-(1->4)]-N-acetyl-alpha-D-muramoyl-L-alanyl-D-glutamyl-meso-2,6-diaminopimeloyl-D-alanyl-D-alanine + UDP + H(+) [RHEA:31227]
